# Lipid metabolism > glycerolipid metabolism > cardiolipin biosynthesis

Organism: Solanum lycopersicum
Source: MapMan bin assignment (MapMan store resource 539)

Lipid metabolism > glycerolipid metabolism > cardiolipin biosynthesis > cardiolipin synthase (1):
LOC101257308

Lipid metabolism > glycerolipid metabolism > cardiolipin biosynthesis > cardiolipin deacylase (2):
- Solyc07g032180
- Solyc07g032170

Identifier: 5.2.8
Parent bin: Lipid metabolism > glycerolipid metabolism
Child terms with annotated genes: Lipid metabolism > glycerolipid metabolism > cardiolipin biosynthesis > cardiolipin synthase (1); Lipid metabolism > glycerolipid metabolism > cardiolipin biosynthesis > cardiolipin deacylase (2)
